Peptidyl-diphthamide biosynthesis in Sulfolobus acidocaldarius DSM 639

Class: Protein modification. Proteins placed by automatic annotation (unreviewed entries).

Member: 2-(3-amino-3-carboxypropyl)histidine synthase (EC 2.5.1.108). Genes: Saci_0175 (Q4JC85)
  L-histidyl-[translation elongation factor 2] + S-adenosyl-L-methionine = 2-[(3S)-amino-3-carboxypropyl]-L-histidyl-[translation elongation factor 2] + S-methyl-5'-thioadenosine + H(+) [RHEA:36783]
Other members. Genes: Saci_1334 (Q4J962)
